Organism: Faecalibacterium prausnitzii L2-6. Proteins placed by automatic annotation (unreviewed entries).

Member: N-acetylmuramic acid 6-phosphate etherase (EC 4.2.1.126). Genes: murQ (FP2_28570, D4K1I3)
  N-acetyl-D-muramate 6-phosphate + H2O = N-acetyl-D-glucosamine 6-phosphate + (R)-lactate [RHEA:26410]

Pathway: N-acetylmuramate degradation (amino-sugar metabolism) in Faecalibacterium prausnitzii L2-6.
